Organism: Chitinophaga varians. Proteins placed by automatic annotation (unreviewed entries).

Member: glycerol-3-phosphate dehydrogenase [NAD(P)(+)] (EC 1.1.1.94); glycerol-3-phosphate dehydrogenase (NAD(+)) (EC 1.1.1.8). Genes: gpsA (HGH92_12750, A0A847RDQ0)
  sn-glycerol 3-phosphate + NAD(+) = dihydroxyacetone phosphate + NADH + H(+) [RHEA:11092]
  sn-glycerol 3-phosphate + NADP(+) = dihydroxyacetone phosphate + NADPH + H(+) [RHEA:11096]

Pathway: glycerophospholipid metabolism (membrane lipid metabolism) in Chitinophaga varians.
